Organism: Manihot esculenta
Source: MapMan bin assignment (MapMan store resource 540)

Genes assigned to this bin (2):
- LOC110600613 (probable ADP-ribosylation factor GTPase-activating protein AGD13)
- LOC110617084 (probable ADP-ribosylation factor GTPase-activating protein AGD13)

MapMan bin: Vesicle trafficking > retrograde trafficking > Coat protein I (COPI) coatomer machinery > coat protein recruiting > ARF-GTPase activation > class III ARF-GAP protein
Identifier: 22.2.1.2.3.3
Parent bin: Vesicle trafficking > retrograde trafficking > Coat protein I (COPI) coatomer machinery > coat protein recruiting > ARF-GTPase activation
